Organism: Roseburia porci. Proteins placed by automatic annotation (unreviewed entries).

Sub-pathway: malonyl-CoA from acetyl-CoA
Step 1 of 1: acetyl-CoA carboxytransferase (EC 2.1.3.15). Genes: accD (FYJ75_12650, A0A6L5YVS8)
  N(6)-carboxybiotinyl-L-lysyl-[protein] + acetyl-CoA = N(6)-biotinyl-L-lysyl-[protein] + malonyl-CoA [RHEA:54728]

Pathway: malonyl-CoA biosynthesis (lipid metabolism) in Roseburia porci.
